Tyrosine metabolism - Pradoshia sp. D12
KEGG pathway prd00350
Organism: Pradoshia sp. D12 (Prokaryotes > Bacteria > Bacilli > Pradoshia)
Projected from a reference pathway through KEGG orthologs, so not all of it need apply to this organism.
Class: Metabolism > Amino acid metabolism

Reactions:
L-Tyrosine <=> 3-(4-Hydroxyphenyl)pyruvate. L-Tyrosine + 2-Oxoglutarate <=> 3-(4-Hydroxyphenyl)pyruvate + L-Glutamate (R00734, EC 2.6.1.1, 2.6.1.9). Catalysed by aspartate aminotransferase: F7984_11340; histidinol-phosphate aminotransferase: F7984_11470.
4-Hydroxyphenylacetate => 3,4-Dihydroxyphenylacetate. 4-Hydroxyphenylacetate + Oxygen + NADH + H+ <=> 3,4-Dihydroxyphenylacetate + NAD+ + H2O (R02698, EC 1.14.14.9). Catalysed by 4-hydroxyphenylacetate 3-monooxygenase: hpaB (F7984_03855).
Succinate semialdehyde => Succinate. Succinate semialdehyde + NAD+ + H2O <=> Succinate + NADH + H+ (R00713, EC 1.2.1.16). Catalysed by succinate-semialdehyde dehydrogenase / glutarate-semialdehyde dehydrogenase: F7984_16100.
Succinate semialdehyde => Succinate. Succinate semialdehyde + NADP+ + H2O <=> Succinate + NADPH + H+ (R00714, EC 1.2.1.16, 1.2.1.79). Catalysed by succinate-semialdehyde dehydrogenase / glutarate-semialdehyde dehydrogenase: F7984_16100.
3-Hydroxyphenylacetate => 3,4-Dihydroxyphenylacetate. 3-Hydroxyphenylacetate + Oxygen + NADH + H+ <=> 3,4-Dihydroxyphenylacetate + NAD+ + H2O (R03299, EC 1.14.14.9). Catalysed by 4-hydroxyphenylacetate 3-monooxygenase: hpaB.
3,4-Dihydroxyphenylethyleneglycol <=> 3,4-Dihydroxymandelaldehyde. 3,4-Dihydroxyphenylethyleneglycol + NAD+ <=> 3,4-Dihydroxymandelaldehyde + NADH + H+ (R04880, EC 1.1.1.1). Catalysed by S-(hydroxymethyl)glutathione dehydrogenase / alcohol dehydrogenase: F7984_03005; acetaldehyde dehydrogenase / alcohol dehydrogenase: adhE (F7984_16465); alcohol dehydrogenase, propanol-preferring: adhP (F7984_02545).
